Osmoregulated periplasmic glucan (OPG) biosynthesis in Yersinia enterocolitica subsp. palearctica Y11

Class: Glycan metabolism. Proteins placed by automatic annotation (unreviewed entries).

Other members. Genes: mdoH (Y11_04971, A0A0H3NRB9), mdoC (Y11_04951, A0A0H3NSW3), mdoG (Y11_04961, A0A0H3NZV3)
